Organism: Lentzea aerocolonigenes. Proteins placed by automatic annotation (unreviewed entries).

Sub-pathway: prephenate from chorismate
Step 1 of 1: chorismate mutase (EC 5.4.99.5). Genes: UK23_28225 (A0A0F0GQH9)
  chorismate = prephenate [RHEA:13897]

Pathway: prephenate biosynthesis (metabolic intermediate biosynthesis) in Lentzea aerocolonigenes.
